Organism: Planktosalinus lacus. Proteins placed by automatic annotation (unreviewed entries).

Member: molybdopterin molybdotransferase (EC 2.10.1.1). Genes: GCM10011312_15170 (A0A8J2V9N6)
  adenylyl-molybdopterin + molybdate = Mo-molybdopterin + AMP + H(+) [RHEA:35047]
Other members. Genes: moaCB (GCM10011312_15210, A0A8J2VAK8)

Pathway: molybdopterin biosynthesis (cofactor biosynthesis) in Planktosalinus lacus.
